Organism: Musa acuminata
Source: MapMan bin assignment (PLAZA 5.0)

Genes assigned to this bin (4):
Ma02_g10660, Ma03_g26850, Ma07_g01360, Ma04_g37900

MapMan bin: Protein translocation > nucleus > nucleocytoplasmic transport > nuclear pore complex (NPC) > nuclear basket > nucleoporin (NUP1/NUP136)
Identifier: 23.5.1.1.5.3
Parent bin: Protein translocation > nucleus > nucleocytoplasmic transport > nuclear pore complex (NPC) > nuclear basket
